Pathway: Cysteine and methionine metabolism - Staphylococcus equorum
KEGG pathway seqo00270
Organism: Staphylococcus equorum (Prokaryotes > Bacteria > Bacilli > Staphylococcus)
Projected from a reference pathway through KEGG orthologs, so not all of it need apply to this organism.
Class: Metabolism > Amino acid metabolism

Cysteine and methionine are sulfur-containing amino acids. Cysteine is synthesized from serine through different pathways in different organism groups. In bacteria and plants, cysteine is converted from serine (via acetylserine) by transfer of hydrogen sulfide. In animals, methionine-derived homocysteine is used as sulfur source and its condensation product with serine (cystathionine) is converted to cysteine. Cysteine is metabolized to pyruvate in multiple routes. Methionine is an essential amino acid, which animals cannot synthesize. In bacteria and plants, methionine is synthesized from aspartate. S-Adenosylmethionine (SAM), synthesized from methionine and ATP, is a methyl group donor in many important transfer reactions including DNA methylation for regulation of gene expression. SAM may also be used to regenerate methionine in the methionine salvage pathway.

Methionine biosynthesis, aspartate => homoserine => methionine (module M00017, complete in this genome):
1. L-Aspartate => 4-Phospho-L-aspartate. ATP + L-Aspartate <=> ADP + 4-Phospho-L-aspartate (R00480, EC 2.7.2.4). Catalysed by aspartate kinase: SE1039_12330, SE1039_11490.
2. 4-Phospho-L-aspartate => L-Aspartate 4-semialdehyde. L-Aspartate 4-semialdehyde + Orthophosphate + NADP+ <=> 4-Phospho-L-aspartate + NADPH + H+ (R02291, EC 1.2.1.11). Catalysed by aspartate-semialdehyde dehydrogenase: SE1039_12340.
3. L-Aspartate 4-semialdehyde <=> L-Homoserine. L-Homoserine + NAD+ <=> L-Aspartate 4-semialdehyde + NADH + H+ (R01773, EC 1.1.1.3). Catalysed by homoserine dehydrogenase: SE1039_11500. Alternatively: L-Homoserine + NADP+ <=> L-Aspartate 4-semialdehyde + NADPH + H+ (R01775, EC 1.1.1.3). Catalysed by homoserine dehydrogenase: SE1039_11500.
4. L-Homoserine <=> O-Succinyl-L-homoserine. Succinyl-CoA + L-Homoserine <=> CoA + O-Succinyl-L-homoserine (R01777, EC 2.3.1.46). Catalysed by homoserine O-acetyltransferase/O-succinyltransferase: SE1039_26700.
5. O-Succinyl-L-homoserine => L-Cystathionine. O-Succinyl-L-homoserine + L-Cysteine <=> L-Cystathionine + Succinate (R03260, EC 2.5.1.48). Catalysed by cystathionine gamma-synthase: SE1039_00850.
6. From the product of step 3: L-Homoserine => O-Phospho-L-homoserine. ATP + L-Homoserine <=> ADP + O-Phospho-L-homoserine (R01771, EC 2.7.1.39). Catalysed by homoserine kinase: SE1039_11520.
7. O-Phospho-L-homoserine => L-Cystathionine. Reaction R13363. No gene is listed for this step.
8. L-Cystathionine => L-Homocysteine. L-Cystathionine + H2O <=> L-Homocysteine + Ammonia + Pyruvate (R01286, EC 4.4.1.13). Catalysed by cysteine-S-conjugate beta-lyase: SE1039_00840.
9. L-Homocysteine => L-Methionine. 5-Methyltetrahydrofolate + L-Homocysteine <=> Tetrahydrofolate + L-Methionine (R00946, EC 2.1.1.13). Catalysed by methionine synthase / methylenetetrahydrofolate reductase (NADH): SE1039_00830. Alternatively: 5-Methyltetrahydropteroyltri-L-glutamate + L-Homocysteine <=> Tetrahydropteroyltri-L-glutamate + L-Methionine (R04405, EC 2.1.1.14). Catalysed by 5-methyltetrahydropteroyltriglutamate--homocysteine methyltransferase: SE1039_00820.

Cysteine biosynthesis, serine => cysteine (module M00021, complete in this genome):
1. L-Serine <=> O-Acetyl-L-serine. L-Serine + Acetyl-CoA <=> O-Acetyl-L-serine + CoA (R00586, EC 2.3.1.30). Catalysed by serine O-acetyltransferase: SE1039_02850.
2. O-Acetyl-L-serine + Hydrogen sulfide => L-Cysteine. O-Acetyl-L-serine + Hydrogen sulfide <=> L-Cysteine + Acetate (R00897, EC 2.5.1.47). Catalysed by cysteine synthase: SE1039_02690.

Cysteine biosynthesis, methionine => cysteine (module M00609, partly present):
1. L-Methionine => S-Adenosyl-L-methionine. Orthophosphate + Diphosphate + S-Adenosyl-L-methionine <=> ATP + L-Methionine + H2O (R00177, EC 2.5.1.6). Catalysed by S-adenosylmethionine synthetase: SE1039_16060.
2. S-Adenosyl-L-methionine => S-Adenosyl-L-homocysteine. Reaction R10404. No gene is listed for this step.
3. S-Adenosyl-L-homocysteine => S-Ribosyl-L-homocysteine. S-Adenosyl-L-homocysteine + H2O <=> S-Ribosyl-L-homocysteine + Adenine (R00194, EC 3.2.2.9). Catalysed by adenosylhomocysteine nucleosidase: SE1039_14300.
4. S-Ribosyl-L-homocysteine => L-Homocysteine. S-Ribosyl-L-homocysteine <=> (S)-4,5-Dihydroxypentane-2,3-dione + L-Homocysteine (R01291, EC 4.4.1.21). Catalysed by S-ribosylhomocysteine lyase: SE1039_18240.
5. L-Homocysteine => L-Cystathionine. O-Acetyl-L-serine + L-Homocysteine <=> L-Cystathionine + Acetate (R10305, EC 2.5.1.134). Catalysed by cystathionine beta-synthase (O-acetyl-L-serine): SE1039_22910.
6. L-Cystathionine <=> L-Cysteine. L-Cystathionine + H2O <=> L-Cysteine + Ammonia + 2-Oxobutanoate (R01001, EC 4.4.1.1). Catalysed by cystathionine gamma-lyase / homocysteine desulfhydrase: SE1039_22900.

Further reactions:
* 5'-Methylthioadenosine => 5-Methylthio-D-ribose. 5'-Methylthioadenosine + H2O <=> Adenine + 5-Methylthio-D-ribose (R01401, EC 3.2.2.9). Catalysed by adenosylhomocysteine nucleosidase: SE1039_14300.
* 5'-Methylthioadenosine => S-Methyl-5-thio-D-ribose 1-phosphate. 5'-Methylthioadenosine + Orthophosphate <=> Adenine + S-Methyl-5-thio-D-ribose 1-phosphate (R01402, EC 2.4.2.28). Catalysed by purine-nucleoside/S-methyl-5'-thioadenosine phosphorylase / adenosine deaminase: SE1039_09340.
* 4-Methylthio-2-oxobutanoic acid <=> L-Methionine. L-Glutamine + 4-Methylthio-2-oxobutanoic acid <=> 2-Oxoglutaramate + L-Methionine (R12507, EC 2.6.1.117). Catalysed by L-glutamine---4-(methylsulfanyl)-2-oxobutanoate aminotransferase: SE1039_22550.
* Methanethiol => L-Methionine. O-Acetyl-L-homoserine + Methanethiol <=> L-Methionine + Acetate (R00651, EC 2.5.1.49). Catalysed by O-acetylhomoserine (thiol)-lyase: SE1039_22920.
* L-Homocysteine => L-Methionine. S-Methyl-L-methionine + L-Homocysteine <=> 2 L-Methionine (R11063, EC 2.1.1.10). Catalysed by homocysteine S-methyltransferase: SE1039_03470.
* L-Homoserine => O-Acetyl-L-homoserine. Acetyl-CoA + L-Homoserine <=> CoA + O-Acetyl-L-homoserine (R01776, EC 2.3.1.31). Catalysed by homoserine O-acetyltransferase/O-succinyltransferase: SE1039_26700.
* O-Acetyl-L-homoserine => L-Homocysteine. O-Acetyl-L-homoserine + Hydrogen sulfide <=> L-Homocysteine + Acetate (R01287, EC 2.5.1.49). Catalysed by O-acetylhomoserine (thiol)-lyase: SE1039_22920.
* O-Acetyl-L-homoserine => L-Homocysteine. O-Acetyl-L-homoserine + Thiosulfate + Thioredoxin + H+ <=> L-Homocysteine + Sulfite + Thioredoxin disulfide + Acetate (R02026). Catalysed by cystathionine gamma-synthase: SE1039_00850; O-acetylhomoserine (thiol)-lyase: SE1039_22920.
* O-Acetyl-L-homoserine => L-Cystathionine. O-Acetyl-L-homoserine + L-Cysteine <=> L-Cystathionine + Acetate (R03217, EC 2.5.1.48). Catalysed by cystathionine gamma-synthase: SE1039_00850.
* O-Succinyl-L-homoserine => 2-Oxobutanoate. O-Succinyl-L-homoserine + H2O <=> 2-Oxobutanoate + Succinate + Ammonia (R00999, EC 2.5.1.48). Catalysed by cystathionine gamma-synthase: SE1039_00850.
* 2-Oxobutanoate <=> (S)-2-Aminobutanoate. (S)-2-Aminobutanoate + 2-Oxoglutarate <=> 2-Oxobutanoate + L-Glutamate (R10991, EC 2.6.1.42). Catalysed by branched-chain amino acid aminotransferase: SE1039_03530.
* O-Succinyl-L-homoserine => L-Homocysteine. O-Succinyl-L-homoserine + Hydrogen sulfide <=> L-Homocysteine + Succinate (R01288, EC 2.5.1.48). Catalysed by cystathionine gamma-synthase: SE1039_00850.
* L-Cysteine <=> Pyruvate. L-Cysteine + H2O <=> Hydrogen sulfide + Pyruvate + Ammonia (R00782, EC 4.4.1.1, 4.4.1.13). Catalysed by cysteine-S-conjugate beta-lyase: SE1039_00840; cystathionine gamma-lyase / homocysteine desulfhydrase: SE1039_22900.
* Mercaptopyruvate => 3-Mercaptolactate. 3-Mercaptolactate + NAD+ <=> Mercaptopyruvate + NADH + H+ (R03104, EC 1.1.1.27). Catalysed by L-lactate dehydrogenase: SE1039_22990, SE1039_15840.
* D-Cysteine => Pyruvate. D-Cysteine + H2O <=> Hydrogen sulfide + Ammonia + Pyruvate (R01874, EC 4.4.1.15). Catalysed by D-cysteine desulfhydrase: SE1039_22090.
* L-Cystine => Thiocysteine. L-Cystine + H2O <=> Pyruvate + Ammonia + Thiocysteine (R02408, EC 4.4.1.1, 4.4.1.13). Catalysed by cysteine-S-conjugate beta-lyase: SE1039_00840; cystathionine gamma-lyase / homocysteine desulfhydrase: SE1039_22900.
* L-Serine => Dehydroalanine. L-Serine <=> Dehydroalanine + H2O (R00590, EC 4.3.1.17). Catalysed by L-serine dehydratase: SE1039_10400, SE1039_10410.
* 3-Phosphonooxypyruvate <=> 3-Phospho-D-glycerate. 3-Phospho-D-glycerate + NAD+ <=> 3-Phosphonooxypyruvate + NADH + H+ (R01513, EC 1.1.1.95). Catalysed by D-3-phosphoglycerate dehydrogenase / 2-oxoglutarate reductase: SE1039_15470.
* O-Phospho-L-serine => L-Cysteine. O-Phospho-L-serine + Hydrogen sulfide <=> L-Cysteine + Orthophosphate (R07274, EC 2.5.1.47). Catalysed by cysteine synthase: SE1039_02690.
* L-Methionine S-oxide => L-Methionine. L-Methionine + Thioredoxin disulfide + H2O <=> L-Methionine S-oxide + Thioredoxin (R02025, EC 1.8.4.14). Catalysed by L-methionine (R)-S-oxide reductase: SE1039_15410.
* (2R)-3-Sulfolactate <=> 3-Sulfopyruvate. (2R)-3-Sulfolactate + NAD+ <=> 3-Sulfopyruvate + NADH + H+ (R07136, EC 1.1.1.37). Catalysed by malate dehydrogenase: SE1039_05180.

Compounds on the reference map, across all species:
S-Adenosyl-L-methionine; S-Adenosyl-L-homocysteine; Pyruvate; L-Alanine; L-Aspartate; Glutathione; Sulfate; L-Serine; L-Methionine; Sulfite; L-Cysteine; 2-Oxobutanoate; L-Homocysteine; 5'-Methylthioadenosine; 3-Phospho-D-glycerate; L-Homoserine; Hydrogen sulfide; Methanethiol; L-Aspartate 4-semialdehyde; L-Cystine; L-Cysteate; 3-Sulfino-L-alanine; D-Cysteine; Mercaptopyruvate; O-Acetyl-L-serine; O-Phospho-L-serine; O-Acetyl-L-homoserine; O-Succinyl-L-homoserine; S-Adenosylmethioninamine; 4-Methylthio-2-oxobutanoic acid; 1-Aminocyclopropane-1-carboxylate; L-Homocystine; Thiocysteine; Dehydroalanine; L-Cystathionine; (S)-2-Aminobutanoate; L-Methionine S-oxide; 4-Phospho-L-aspartate; 5-Methylthio-D-ribose; N-Formylmethionine; 3-Phosphonooxypyruvate; S-Inosyl-L-homocysteine; S-Ribosyl-L-homocysteine; S-Methyl-5-thio-D-ribose 1-phosphate; S-Methyl-5-thio-D-ribulose 1-phosphate; Nicotianamine; Aminoacyl-L-methionine; S-Glutathionyl-L-cysteine; 3-Sulfinylpyruvate; 3-Sulfopyruvate; 3-Mercaptolactate; S-Sulfo-L-cysteine; Ethylene; 3-(Methylthio)propanoate; Sulfur dioxide; 1-Deoxy-D-xylulose 5-phosphate; HSO3-; (S)-3-Sulfolactate; (2R)-3-Sulfolactate; 1,2-Dihydroxy-5-(methylthio)pent-1-en-3-one; 2,3-Diketo-5-methylthiopentyl-1-phosphate; 2-Hydroxy-3-keto-5-methylthiopentenyl-1-phosphate; N-Acyl-L-homoserine lactone; 5'-S-Methyl-5'-thioinosine; gamma-L-Glutamyl-L-2-aminobutyrate; Ophthalmate; S-Methyl-1-thio-D-xylulose 5-phosphate

Modules complete in this genome:
* Cysteine biosynthesis, serine => cysteine (M00021)
* Methionine biosynthesis, aspartate => homoserine => methionine (M00017)

Related pathways:
* Glycolysis / Gluconeogenesis; Alanine, aspartate and glutamate metabolism; Glycine, serine and threonine metabolism; Valine, leucine and isoleucine biosynthesis; Taurine and hypotaurine metabolism; Glutathione metabolism; Pyruvate metabolism; Propanoate metabolism; Pantothenate and CoA biosynthesis; Terpenoid backbone biosynthesis; Sulfur metabolism
